One subsystem of Path2Models BMID000000140887, a genome-scale metabolic model of Monosiga brevicollis MX1: 5 reactions and 5 genes.
The model assigns no subsystems; reactions are grouped by the KEGG pathway of their KEGG reaction, so a group may be only a fragment of its pathway. Arrows are two-way because the pipeline did not curate directions.

- H(+) + D-xylulose 5-phosphate(2-) + ADP ⇌ ATP + D-Xylulose in the intracellular. ATP:D-xylulose 5-phosphotransferase (EC 2.7.1.17), encoded by MONBRDRAFT_28264. KEGG R01639.
- L-gulonate + NAD(+) ⇌ H(+) + NADH(2-) + 3-dehydro-L-gulonate in the intracellular. L-Gulonate:NAD+ 3-oxidoreductase (EC 1.1.1.45), encoded by MONBRDRAFT_2035. KEGG R02640.
- H2O + UDP-D-glucose(2-) + 2 NAD(+) ⇌ 3 H(+) + 2 NADH(2-) + UDP-alpha-D-glucuronate(3-) in the intracellular. UDP-glucose:NAD+ 6-oxidoreductase (EC 1.1.1.22), encoded by MONBRDRAFT_34909. KEGG R00286.
- H(+) + diphosphate(3-) + UDP-D-glucose(2-) ⇌ H(+) + UTP (3-) + alpha-D-glucose 1-phosphate(2-) in the intracellular. UTP:alpha-D-glucose-1-phosphate uridylyltransferase (EC 2.7.7.9), encoded by MONBRDRAFT_38883. KEGG R00289.
- H(+) + 1-phosphonato-alpha-D-glucuronate(3-) + ADP ⇌ D-glucopyranuronate + ATP in the intracellular. ATP:D-glucuronate 1-phosphotransferase (EC 2.7.1.43), encoded by MONBRDRAFT_14509. KEGG R01476.

Subsystem: Pentose and glucuronate interconversions